# HIF-1 signaling pathway - Ornithorhynchus anatinus (platypus)
KEGG pathway oaa04066
Organism: Ornithorhynchus anatinus (platypus) (Eukaryotes > Animals > Mammals > Monotremata)
The steps and any description are KEGG's general ones. This genome's genes are matched to them by orthology.
Class: Environmental Information Processing > Signal transduction

Hypoxia-inducible factor 1 (HIF-1) is a transcription factor that functions as a master regulator of oxygen homeostasis. It consists of two subunits: an inducibly-expressed HIF-1alpha subunit and a constitutively-expressed HIF-1beta subunit. Under normoxia, HIF-1 alpha undergoes hydroxylation at specific prolyl residues which leads to an immediate ubiquitination and subsequent proteasomal degradation of the subunit. In contrast, under hypoxia, HIF-1 alpha subunit becomes stable and interacts with coactivators such as p300/CBP to modulate its transcriptional activity. Eventually, HIF-1 acts as a master regulator of numerous hypoxia-inducible genes under hypoxic conditions. The target genes of HIF-1 encode proteins that increase O2 delivery and mediate adaptive responses to O2 deprivation. Despite its name, HIF-1 is induced not only in response to reduced oxygen availability but also by other stimulants, such as nitric oxide, or various growth factors.

## Interactions and regulation (reference wiring, genes placed by orthology)
- 100080275 [IFNG] activates IFNGR1.
- IFNGR1 indirectly activates RELA/NFKB1/100081469 [NFKB1].
- RELA/NFKB1/100081469 [NFKB1] induces expression of HIF1A.
- IGF1 activates INSR/EGFR/IGF1R.
- INSR/EGFR/IGF1R indirectly activates MAP2K1/MAP2K2 and PIK3CB group (PIK3CB, PIK3CA, PIK3CG, PIK3R5, PIK3R2, PIK3R3, 100084726 [PIK3R1_2_3]).
- MAP2K1/MAP2K2 activates MAPK1.
- MAPK1 activates MKNK2.
- MAPK1 inhibits EIF4EBP1.
- MKNK2 activates EIF4E2/EIF4E/EIF4E1B.
- EIF4EBP1 inhibits EIF4E2/EIF4E/EIF4E1B.
- PIK3CB group activates AKT3/AKT1.
- AKT3/AKT1 indirectly activates MTOR.
- MTOR activates RPS6KB2/RPS6KB1.
- MTOR inhibits EIF4EBP1.
- RPS6KB2/RPS6KB1 activates RPS6.
- Lipopolysaccharide activates 100077705 [TLR4].
- 100077705 [TLR4] indirectly activates RELA/NFKB1/100081469 [NFKB1].
- The complex of 100074049 [VHL] + RBX1 + ELOB + ELOC inhibits HIF1A by ubiquitination.
- Nitric oxide inhibits EGLN1/EGLN3.
- EGLN1/EGLN3 activates HIF1A.
- Oxygen activates EGLN1/EGLN3.
- Fe2+ activates EGLN1/EGLN3.
- The complex of ARNT + CREBBP + HIF1A induces expression of TIMP1, TFRC, VEGFA, FLT1/100090796 [FLT1], SERPINE1/100091814 [SERPINE1], ANGPT1/ANGPT2, TEK, EDN1, NOS2, NOS3, NPPA, PDK1, HKDC1/HK1, GAPDH/100093508 [GAPDH], PFKFB1 group (PFKFB1, PFKFB2, PFKFB4, PFKFB3) and ENO1.
- Ascorbate activates EGLN1/EGLN3.
- 2-Oxoglutarate activates EGLN1/EGLN3.
- CYBB activates Superoxide.
- Superoxide activates PLCG1/PLCG2.
- PLCG1/PLCG2 activates Diacylglycerol and D-myo-Inositol 1,4,5-trisphosphate.
- Diacylglycerol activates PRKCA.
- PRKCA activates MTOR.
- PRKCA inhibits EGLN1/EGLN3.
- Calcium cation activates CAMK2G/CAMK2A.
- CAMK2G/CAMK2A activates CREBBP.
- PDK1 inhibits PDHA1/PDHB by phosphorylation.

## Genes
- IL6 (100083298): interleukin-6-like [K05405]
- 100077705: toll-like receptor 4-like [K10160]
- 100080275: uncharacterized LOC100080275 [K04687]
- IFNGR1 (100078574): interferon gamma receptor 1-like [K05132]
- RELA (100074633): transcription factor p65-like [K04735]
- NFKB1 (100083819): nuclear factor NF-kappa-B p105 subunit-like [K02580]
- 100081469: nuclear factor NF-kappa-B p105 subunit-like [K02580]
- IGF1 (100075905): insulin-like growth factor I-like [K05459]
- INSR (100079104): insulin receptor [K04527; EC 2.7.10.1]
- EGFR (100075894): epidermal growth factor receptor [K04361; EC 2.7.10.1]
- IGF1R (100077556): insulin-like growth factor 1 receptor-like [K05087; EC 2.7.10.1]
- MAP2K1 (100080362): dual specificity mitogen-activated protein kinase kinase 1-like [K04368; EC 2.7.12.2]
- MAP2K2 (100087942): dual specificity mitogen-activated protein kinase kinase 2-like [K04369; EC 2.7.12.2]
- MAPK1 (100085480): mitogen-activated protein kinase 1-like [K04371; EC 2.7.11.24]
- MKNK2 (100086826): MAP kinase-interacting serine/threonine-protein kinase 2-like [K04372; EC 2.7.11.1]
- PIK3CB (100086270): phosphatidylinositol-4,5-bisphosphate 3-kinase, catalytic subunit beta [K00922; EC 2.7.1.153]
- PIK3CA (100073788): phosphatidylinositol-4 [K00922; EC 2.7.1.153]
- PIK3CG (100078046): phosphatidylinositol-4 [K00922; EC 2.7.1.153]
- PIK3R5 (100084050): phosphoinositide 3-kinase regulatory subunit 5-like [K02649]
- PIK3R2 (100080187): phosphoinositide-3-kinase, regulatory subunit 2 (beta) [K02649]
- 100084726: phosphatidylinositol 3-kinase regulatory subunit alpha-like [K02649]
- PIK3R3 (100082075): phosphatidylinositol 3-kinase regulatory subunit gamma-like [K02649]
- AKT3 (100083320): RAC-gamma serine/threonine-protein kinase-like [K04456; EC 2.7.11.1]
- AKT1 (100081473): RAC-alpha serine/threonine-protein kinase-like [K04456; EC 2.7.11.1]
- MTOR (100079751): mechanistic target of rapamycin (serine/threonine kinase) [K07203; EC 2.7.11.1]
- EIF4EBP1 (100084037): eukaryotic translation initiation factor 4E-binding protein 1-like [K07205]
- EIF4E2 (100082898): eukaryotic translation initiation factor 4E type 2-like [K03259]
- EIF4E (100084131): eukaryotic translation initiation factor 4E-like [K03259]
- EIF4E1B (100090683): eukaryotic translation initiation factor 4E-like [K03259]
- RPS6KB2 (100087780): serine/threonine-protein kinase psk1-like [K04688; EC 2.7.11.1]
- RPS6KB1 (100078852): ribosomal protein S6 kinase beta-1-like [K04688; EC 2.7.11.1]
- RPS6 (100074741): 40S ribosomal protein S6-like [K02991]
- HIF1A (100080039): hypoxia-inducible factor 1-alpha-like [K08268]
- 100074049: uncharacterized LOC100074049 [K03871]
- RBX1 (100076928): RING-box protein 1-like [K03868; EC 2.3.2.32]
- ELOC (100086920): transcription elongation factor B polypeptide 1-like [K03872]
- ELOB (100090222): transcription elongation factor B polypeptide 2-like [K03873]
- CUL2 (100074001): cullin 2 [K03870]
- EGLN1 (100092885): egl nine homolog 1-like [K09592; EC 1.14.11.29]
- EGLN3 (100081498): egl nine homolog 3-like [K09592; EC 1.14.11.29]
- ARNT (100088277): aryl hydrocarbon receptor nuclear translocator-like [K09097]
- CREBBP (100080510): CREB-binding protein-like [K04498; EC 2.3.1.48]
- CYBB (100082988): cytochrome b-245 heavy chain-like [K21421; EC 1.-.-.-]
- PLCG1 (100078757): 1-phosphatidylinositol-4 [K01116; EC 3.1.4.11]
- PLCG2 (100076776): 1-phosphatidylinositol-4 [K05859; EC 3.1.4.11]
- PRKCA (100079107): protein kinase C alpha type-like [K02677; EC 2.7.11.13]
- CAMK2G (100089453): calcium/calmodulin-dependent protein kinase type II subunit gamma-like [K04515; EC 2.7.11.17]
- CAMK2A (100079279): calcium/calmodulin-dependent protein kinase type II subunit alpha-like [K04515; EC 2.7.11.17]
- TIMP1 (100075268): metalloproteinase inhibitor 1-like [K16451]
- TFRC (100086559): transferrin receptor protein 1-like [K06503]
- VEGFA (100077009): vascular endothelial growth factor A-like [K05448]
- FLT1 (100090501): fms-related tyrosine kinase 1 (vascular endothelial growth factor/vascular permeability factor receptor) [K05096; EC 2.7.10.1]
- 100090796: vascular endothelial growth factor receptor kdr-like [K05096; EC 2.7.10.1]
- SERPINE1 (100090599): plasminogen activator inhibitor 1-like [K03982]
- 100091814: plasminogen activator inhibitor 1-like [K03982]
- ANGPT1 (100075440): angiopoietin 1 [K05465]
- ANGPT2 (100073414): angiopoietin 2 [K05466]
- TEK (100074264): angiopoietin-1 receptor-like [K05121; EC 2.7.10.1]
- EDN1 (100084367): endothelin-1-like [K16366]
- NOS2 (100075386): nitric oxide synthase 2, inducible [K13241; EC 1.14.13.39]
- NOS3 (100091599): nitric oxide synthase 3 (endothelial cell) [K13242; EC 1.14.13.39]
- NPPA (100086091): natriuretic peptides A-like [K12334]
- PDK1 (100084173): pyruvate dehydrogenase kinase, isozyme 1 [K12077; EC 2.7.11.2]
- HKDC1 (100088018): hexokinase domain containing 1 [K00844; EC 2.7.1.1]
- HK1 (100085443): hexokinase 1 [K00844; EC 2.7.1.1]
- GAPDH (100076533): glyceraldehyde-3-phosphate dehydrogenase-like [K00134; EC 1.2.1.12]
- 100093508: glyceraldehyde 3-phosphate dehydrogenase [K00134; EC 1.2.1.12]
- ENO1 (100073745): alpha-enolase-like [K01689; EC 4.2.1.11]
- PFKFB1 (100078789): 6-phosphofructo-2-kinase/fructose-2,6-biphosphatase 1 [K01103; EC 2.7.1.105, 3.1.3.46]
- PFKFB2 (100092677): 6-phosphofructo-2-kinase/fructose-2,6-biphosphatase 2 [K01103; EC 2.7.1.105, 3.1.3.46]
- PFKFB4 (100078082): 6-phosphofructo-2-kinase/fructose-2,6-biphosphatase 4 [K01103; EC 2.7.1.105, 3.1.3.46]
- PFKFB3 (100085808): 6-phosphofructo-2-kinase/fructose-2 [K01103; EC 2.7.1.105, 3.1.3.46]
- PDHA1 (100083539): pyruvate dehydrogenase E1 component subunit alpha [K00161; EC 1.2.4.1]
- PDHB (100090171): pyruvate dehydrogenase E1 component subunit beta [K00162; EC 1.2.4.1]
